Transport, extracellular in Caloramator proteoclasticus DSM 10124
Subsystem of EMBL GEMs Caloramator proteoclasticus DSM 10124, a genome-scale metabolic model of Caloramator proteoclasticus DSM 10124. It holds 38 reactions and 17 genes.
The model file names no subsystems; reactions are grouped by the subsystem or pathway that their identifiers have in BiGG, VMH, KEGG or MetaCyc, so a group may be only a fragment of its pathway.

- Acetoacetate [extracellular space] + H+ [extracellular space] ⇌ Acetoacetate [cytosol] + H+ [cytosol]. Acetoacetate transport via proton symport, no gene assigned.
- Acetaldehyde [extracellular space] ⇌ Acetaldehyde [cytosol]. Acetaldehyde reversible transport, spontaneous (no gene).
- L-Alanine [extracellular space] + H+ [extracellular space] ⇌ L-Alanine [cytosol] + H+ [cytosol]. L alanine reversible transport via proton symport, encoded by WP_073247869.1 or WP_073248683.1.
- L-Aspartate [extracellular space] + 2 H+ [extracellular space] → L-Aspartate [cytosol] + 2 H+ [cytosol]. Aspartate transport via proton symport (2 H), encoded by WP_073249916.1.
- Benzoate [extracellular space] ⇌ Benzoate [cytosol]. Benzoate transport (diffusion), spontaneous (no gene).
- 1,5-Diaminopentane [cytosol] + H+ [extracellular space] + L-Lysine [extracellular space] → H+ [cytosol] + L-Lysine [cytosol] + 1,5-Diaminopentane [extracellular space]. Lysine/Cadaverine antiporter, no gene assigned.
- Choline [extracellular space] + H+ [extracellular space] ⇌ Choline [cytosol] + H+ [cytosol]. Choline transport via proton symport, no gene assigned.
- CO2 [extracellular space] ⇌ CO2 [cytosol]. CO2 transporter via diffusion, spontaneous (no gene).
- Deoxycytidine [extracellular space] + H+ [extracellular space] → Deoxycytidine [cytosol] + H+ [cytosol]. Deoxycytidine transport in via proton symport, encoded by WP_073249480.1.
- H+ [extracellular space] + D-Lactate [extracellular space] ⇌ H+ [cytosol] + D-Lactate [cytosol]. D lactate transport via proton symport, no gene assigned.
- ATP [cytosol] + H2O [cytosol] + Deoxyribose [extracellular space] → ADP [cytosol] + H+ [cytosol] + Phosphate [cytosol] + Deoxyribose [cytosol]. Deoxyribose transport via ABC system, no gene assigned.
- Ethanolamine [extracellular space] ⇌ Ethanolamine [cytosol]. Ethanolamine transport via diffusion  extracellular, no gene assigned.
- Fumarate [extracellular space] + 2 H+ [extracellular space] → Fumarate [cytosol] + 2 H+ [cytosol]. Fumarate transport via proton symport (2 H), encoded by WP_073249916.1.
- Glycolate [extracellular space] + H+ [extracellular space] ⇌ Glycolate [cytosol] + H+ [cytosol]. Glycolate transport via proton symport, reversible, no gene assigned.
- Guanine [extracellular space] + H+ [extracellular space] → Guanine [cytosol] + H+ [cytosol]. Guanine reversible transport via proton symport, encoded by WP_073248211.1.
- H2O [extracellular space] ⇌ H2O [cytosol]. H2O transport via diffusion, spontaneous (no gene).
- Hydrogen sulfide [extracellular space] ⇌ Hydrogen sulfide [cytosol]. H2St, spontaneous (no gene).
- H+ [extracellular space] + Hypoxanthine [extracellular space] → H+ [cytosol] + Hypoxanthine [cytosol]. Hypoxanthine reversible transport via proton symport, encoded by WP_073248211.1.
- H+ [extracellular space] + Potassium [extracellular space] → H+ [cytosol] + Potassium [cytosol]. Potassium reversible transport  via proton symport, encoded by WP_027307649.1 or (WP_027307649.1 and WP_073248630.1).
- H+ [extracellular space] + Lactose [extracellular space] ⇌ H+ [cytosol] + Lactose [cytosol]. Lactose transport via proton symport, no gene assigned.
- 2 H+ [extracellular space] + L-Malate [extracellular space] → 2 H+ [cytosol] + L-Malate [cytosol]. Malate transport via proton symport (2 H), encoded by WP_073249916.1.
- Nicotinate [extracellular space] → Nicotinate [cytosol]. Nicotinic acid transport, no gene assigned.
- Sodium [cytosol] + H+ [extracellular space] → H+ [cytosol] + Sodium [extracellular space]. Sodium proton antiporter  HNA is 11, encoded by WP_027308214.1 or WP_027308218.1 or WP_051350602.1 or WP_073247740.1 or WP_073247742.1 or WP_073247823.1 or WP_084106416.1.
- Nicotinamide [extracellular space] → Nicotinamide [cytosol]. Nicotinamide acid uptake, no gene assigned.
- Ammonium [extracellular space] ⇌ Ammonium [cytosol]. Ammonia reversible transport, spontaneous (no gene).
- O2 [extracellular space] ⇌ O2 [cytosol]. O2 transport  diffusion, spontaneous (no gene).
- Sodium [extracellular space] + (R)-Pantothenate [extracellular space] ⇌ Sodium [cytosol] + (R)-Pantothenate [cytosol]. Pantothenate sodium symporter, no gene assigned.
- H+ [extracellular space] + L-Proline [extracellular space] ⇌ H+ [cytosol] + L-Proline [cytosol]. L proline reversible transport via proton symport, encoded by WP_073247564.1.
- Sodium [extracellular space] + L-Proline [extracellular space] → Sodium [cytosol] + L-Proline [cytosol]. Na+/Proline-L symporter, encoded by WP_073247564.1.
- Ornithine [cytosol] + Putrescine [extracellular space] ⇌ Putrescine [cytosol] + Ornithine [extracellular space]. Putrescine/ornithine antiporter, encoded by WP_073248644.1.
- Sodium [extracellular space] + L-Serine [extracellular space] → Sodium [cytosol] + L-Serine [cytosol]. L-serine via sodium symport, encoded by WP_073249916.1.
- Spermidine [cytosol] + H+ [extracellular space] → H+ [cytosol] + Spermidine [extracellular space]. Spermidine transport out via proton antiport, no gene assigned.
- Sodium [extracellular space] + L-Threonine [extracellular space] → Sodium [cytosol] + L-Threonine [cytosol]. L-threonine  via sodium symport, encoded by WP_073249916.1.
- Uracil [extracellular space] ⇌ Uracil [cytosol]. Uracil transport via facilated diffusion, encoded by WP_073248689.1.
- Urea [extracellular space] ⇌ Urea [cytosol]. Urea transport via facilitate diffusion, no gene assigned.
- H+ [extracellular space] + Uridine [extracellular space] → H+ [cytosol] + Uridine [cytosol]. Uridine transport in via proton symport, encoded by WP_073249480.1.
- Succinate [cytosol] + Citrate [extracellular space] → Citrate [cytosol] + Succinate [extracellular space]. Citrate transport via succinate antiport, no gene assigned.
- 2 H+ [extracellular space] + Succinate [extracellular space] → 2 H+ [cytosol] + Succinate [cytosol]. Succinate transport via proton symport (2 H), encoded by WP_073249916.1.

Genes: WP_073247869.1, WP_073248683.1, WP_073249916.1, WP_073249480.1, WP_073248211.1, WP_027307649.1, WP_073248630.1, WP_027308214.1, WP_027308218.1, WP_051350602.1, WP_073247740.1, WP_073247742.1, WP_073247823.1, WP_084106416.1, WP_073247564.1, WP_073248644.1, WP_073248689.1